MapMan bin: RNA processing > pre-mRNA splicing > spliceosome-associated non-snRNP MOS4-associated complex (MAC) > associated components > component SYF2
Species: Populus trichocarpa
Database: MapMan bin assignment (PLAZA 5.0)
Identifier: 16.2.5.2.7
Parent bin: RNA processing > pre-mRNA splicing > spliceosome-associated non-snRNP MOS4-associated complex (MAC) > associated components

Genes assigned to this bin (1):
- LOC7470411 (uncharacterized LOC7470411)
